UMP biosynthesis via de novo pathway in Ditibartonella apihabitans

Class: Pyrimidine metabolism. Proteins placed by automatic annotation (unreviewed entries).

Sub-pathway: (S)-dihydroorotate from bicarbonate
Step 1 of 3: carbamoyl-phosphate synthase (glutamine-hydrolyzing) (EC 6.3.5.5); glutaminase (EC 3.5.1.2). Genes: carA (BBC0178_015860, A0A1U9MC74)
  hydrogencarbonate + L-glutamine + 2 ATP + H2O = carbamoyl phosphate + L-glutamate + 2 ADP + phosphate + 2 H(+) [RHEA:18633]
  L-glutamine + H2O = L-glutamate + NH4(+) [RHEA:15889]
Step 1 of 3: carbamoyl-phosphate synthase (glutamine-hydrolyzing) (EC 6.3.5.5); carbamoyl-phosphate synthase (ammonia) (EC 6.3.4.16). Genes: carB (BBC0178_015890, A0A1U9MCL1)
  hydrogencarbonate + L-glutamine + 2 ATP + H2O = carbamoyl phosphate + L-glutamate + 2 ADP + phosphate + 2 H(+) [RHEA:18633]
  hydrogencarbonate + NH4(+) + 2 ATP = carbamoyl phosphate + 2 ADP + phosphate + 2 H(+) [RHEA:18029]
Step 2 of 3: aspartate carbamoyltransferase (EC 2.1.3.2). Genes: pyrB (BBC0178_013230, A0A1U9MBE2)
  carbamoyl phosphate + L-aspartate = N-carbamoyl-L-aspartate + phosphate + H(+) [RHEA:20013]

Sub-pathway: orotate from (S)-dihydroorotate (quinone route)
Step 1 of 1: dihydroorotate dehydrogenase (quinone) (EC 1.3.5.2). Genes: pyrD (BBC0178_019820, A0A1U9MDM1)
  (S)-dihydroorotate + a quinone = orotate + a quinol [RHEA:30187]

Sub-pathway: UMP from orotate
Step 1 of 2: orotate phosphoribosyltransferase (EC 2.4.2.10). Genes: pyrE (BBC0178_008130, A0A1U9MAG7)
  orotidine 5'-phosphate + diphosphate = orotate + 5-phospho-alpha-D-ribose 1-diphosphate [RHEA:10380]
Step 2 of 2: orotidine-5'-phosphate decarboxylase (EC 4.1.1.23). Genes: pyrF (BBC0178_018000, A0A1U9MCT2)
  orotidine 5'-phosphate + H(+) = UMP + CO2 [RHEA:11596]
